# Glycerolipid metabolism - Pseudomonas oryziphila
KEGG pathway pory00561
Organism: Pseudomonas oryziphila (Prokaryotes > Bacteria > other Gammaproteobacteria > Pseudomonas)
Projected from a reference pathway through KEGG orthologs, so not all of it need apply to this organism.
Class: Metabolism > Lipid metabolism

## Acylglycerol degradation (module M00098, partly present)
1. Triacylglycerol => 1,2-Diacyl-sn-glycerol. Triacylglycerol + H2O <=> 1,2-Diacyl-sn-glycerol + Fatty acid (R02250, EC 3.1.1.3). Catalysed by triacylglycerol lipase: EJA05_25290.
2. 1,2-Diacyl-sn-glycerol => 1-Acylglycerol. 1,2-Diacyl-sn-glycerol + H2O <=> 1-Acylglycerol + Fatty acid (R02687, EC 3.1.1.3). Catalysed by triacylglycerol lipase: EJA05_25290.
3. 1-Acylglycerol => Glycerol. Reaction R01351. No gene is listed for this step.

## Further reactions
* sn-Glycerol 3-phosphate => 1-Acyl-sn-glycerol 3-phosphate. sn-Glycerol 3-phosphate + Acyl-CoA <=> 1-Acyl-sn-glycerol 3-phosphate + CoA (R00851, EC 2.3.1.15). Catalysed by glycerol-3-phosphate O-acyltransferase: plsB (EJA05_22155).
* 1-Acyl-sn-glycerol 3-phosphate => Phosphatidate. Phosphatidate + CoA <=> 1-Acyl-sn-glycerol 3-phosphate + Acyl-CoA (R02241, EC 2.3.1.51). Catalysed by 1-acyl-sn-glycerol-3-phosphate acyltransferase: EJA05_00070, EJA05_07775.
* Glycerol => sn-Glycerol 3-phosphate. ATP + Glycerol <=> ADP + sn-Glycerol 3-phosphate (R00847, EC 2.7.1.30). Catalysed by glycerol kinase: glpK (EJA05_05855).
* Acyl phosphate + sn-Glycerol 3-phosphate => 1-Acyl-sn-glycerol 3-phosphate. Acyl phosphate + sn-Glycerol 3-phosphate <=> 1-Acyl-sn-glycerol 3-phosphate + Orthophosphate (R12241, EC 2.3.1.275). Catalysed by acyl phosphate:glycerol-3-phosphate acyltransferase: plsY (EJA05_02180).
* 1,2-Diacyl-sn-glycerol => Phosphatidate. ATP + 1,2-Diacyl-sn-glycerol <=> ADP + Phosphatidate (R02240, EC 2.7.1.107). Catalysed by diacylglycerol kinase (ATP): EJA05_21725.
* D-Glyceraldehyde <=> D-Glycerate. D-Glyceraldehyde + NAD+ + H2O <=> D-Glycerate + NADH + H+ (R01752, EC 1.2.1.3). Catalysed by aldehyde dehydrogenase (NAD+): EJA05_15305.
* D-Glycerate => 2-Phospho-D-glycerate. D-Glycerate + ATP <=> 2-Phospho-D-glycerate + ADP (R08572, EC 2.7.1.165). Catalysed by glycerate 2-kinase: EJA05_13785; glycerate 2-kinase: EJA05_08805.
* Glycerol <=> D-Glyceraldehyde. Glycerol + NADP+ <=> D-Glyceraldehyde + NADPH + H+ (R01041, EC 1.1.1.2). Catalysed by alcohol dehydrogenase (NADP+): EJA05_16215.
* Acyl-[acyl-carrier protein] => Acyl phosphate. Acyl-[acyl-carrier protein] + Orthophosphate <=> Acyl phosphate + Acyl-carrier protein (R12240, EC 2.3.1.274). Catalysed by phosphate acyltransferase: plsX (EJA05_08125).
